Polyamine metabolism > putrescine biosynthesis > plastidial/nuclear pathway > N-carbamoylputrescine amidohydrolase
Chlamydomonas reinhardtii, MapMan bin assignment (PLAZA 5.0)

Identifier: 8.1.1.3
Parent bin: Polyamine metabolism > putrescine biosynthesis > plastidial/nuclear pathway

Genes assigned to this bin (2):
- CHLRE_12g535750v5 (uncharacterized protein)
- CHLRE_01g035300v5 (uncharacterized protein)
